alpha-Linolenic acid metabolism in Trypanosoma cruzi (strain CL Brener)
Subsystem of Path2Models BMID000000141095, a genome-scale metabolic model of Trypanosoma cruzi (strain CL Brener). It holds 3 reactions and 3 genes.
The model assigns no subsystems; reactions are grouped by the KEGG pathway of their KEGG reaction, so a group may be only a fragment of its pathway. Arrows are two-way because the pipeline did not curate directions.

reaction | equation | compartment | EC | gene rule | PMID
MNXR17658_i: R07899 | CoA + OPC4-3-ketoacyl-CoA <-> acetyl-CoA(4-) + jasmonoyl-CoA | intracellular | 2.3.1.16 | 509463_30 or 510507_20 or 511389_150 | -
MNXR17654_i: R07895 | CoA + OPC6-3-ketoacyl-CoA <-> acetyl-CoA(4-) + OPC4-CoA | intracellular | 2.3.1.16 | 509463_30 or 510507_20 or 511389_150 | -
MNXR17650_i: R07891 | CoA + OPC8-3-ketoacyl-CoA <-> acetyl-CoA(4-) + OPC6-CoA | intracellular | 2.3.1.16 | 509463_30 or 510507_20 or 511389_150 | -